A KEGG organism pathway
Organism: Tolumonas auensis (Prokaryotes > Bacteria > other Gammaproteobacteria > Tolumonas)
Derived from the reference map by orthology, which does not show that the pathway is active here.

Interactions and regulation (reference wiring, genes placed by orthology):
Tola_0625 [ptsI] activates Tola_0626 [ptsH] by phosphorylation.
Tola_0626 [ptsH] activates the complex of Tola_0624 [crr] + Tola_0836 [ptsG]/Tola_0838 [ptsG]/Tola_1036 [ptsG], Tola_2135 [nagE]/Tola_2531 [nagE], Tola_0624 [crr], Tola_0815 [scrA], Tola_3106 [bglF], the complex of Tola_0165 [treB] + Tola_0624 [crr], the complex of Tola_0451 [celB] group (Tola_0451 [celB], Tola_0453 [celB], Tola_2982 [celB], Tola_3103 [celB]) + Tola_0452 [celA] group (Tola_0452 [celA], Tola_1481 [celA], Tola_2981 [celA], Tola_2992 [celA], Tola_3104 [celA]) + Tola_0449 [celC]/Tola_2983 [celC]/Tola_3102 [celC], Tola_0283 [mtlA], the complex of Tola_0243 [srlE]/Tola_1877 [srlE] + Tola_0244 [srlB]/Tola_1876 [srlB] + Tola_0242 [srlA]/Tola_1878 [srlA], the complex of Tola_3066 [ulaB] + Tola_3067 [ulaC] and Tola_1976 [ptsG] by phosphorylation.
The complex of Tola_0624 [crr] + Tola_0836 [ptsG]/Tola_0838 [ptsG]/Tola_1036 [ptsG] is linked to D-Glucose 6-phosphate (relation type not given).
Tola_1976 [ptsG] is linked to D-Glucose 6-phosphate (relation type not given).
Tola_2135 [nagE]/Tola_2531 [nagE] is linked to N-Acetyl-D-glucosamine 6-phosphate (relation type not given).
Tola_0624 [crr] is linked to Maltose 6'-phosphate/D-Glucose 6-phosphate (relation type not given).
Tola_3106 [bglF] is linked to Arbutin 6-phosphate/Salicin 6-phosphate (relation type not given).
Tola_0815 [scrA] is linked to Sucrose 6-phosphate (relation type not given).
Tola_0624 [crr] is linked to Arbutin 6-phosphate/Salicin 6-phosphate/6-Phospho-beta-D-glucosyl-(1,4)-D-glucose (relation type not given).
Tola_0624 [crr] is linked to N-Acetylmuramic acid 6-phosphate (relation type not given).
The complex of Tola_0165 [treB] + Tola_0624 [crr] is linked to alpha,alpha'-Trehalose 6-phosphate (relation type not given).
The complex of Tola_0243 [srlE]/Tola_1877 [srlE] + Tola_0244 [srlB]/Tola_1876 [srlB] + Tola_0242 [srlA]/Tola_1878 [srlA] is linked to Sorbitol 6-phosphate (relation type not given).
Tola_0283 [mtlA] is linked to D-Mannitol 1-phosphate (relation type not given).
The complex of Tola_3066 [ulaB] + Tola_3067 [ulaC] is linked to L-Ascorbate 6-phosphate (relation type not given).
The complex of Tola_0451 [celB] group + Tola_0452 [celA] group + Tola_0449 [celC]/Tola_2983 [celC]/Tola_3102 [celC] is linked to N,N'-Diacetylchitobiose 6'-phosphate/6-Phospho-beta-D-glucosyl-(1,4)-D-glucose (relation type not given).
Tola_0625 [ptsI] activates Tola_0288 [fruB]/Tola_0626 [ptsH] by phosphorylation.
Tola_0288 [fruB]/Tola_0626 [ptsH] activates Tola_0286 [fruA] group (Tola_0286 [fruA], Tola_0443 [fruA], Tola_1899 [fruA], Tola_0444 [fruAb]) by phosphorylation.
D-Glucose is linked to the complex of Tola_0624 [crr] + Tola_0836 [ptsG]/Tola_0838 [ptsG]/Tola_1036 [ptsG] (relation type not given).
Tola_0287 [fruK] is linked to beta-D-Fructose 1,6-bisphosphate (relation type not given).
N-Acetyl-D-glucosamine is linked to Tola_2135 [nagE]/Tola_2531 [nagE] (relation type not given).
Maltose/D-Glucose is linked to Tola_0624 [crr] (relation type not given).
D-Glucose/D-Glucoside is linked to Tola_1976 [ptsG] (relation type not given).
Tola_2962 [ptsP] activates Tola_2942 [ptsO] by phosphorylation.
Tola_2942 [ptsO] activates Tola_2940 [ptsN] by phosphorylation.
Sucrose is linked to Tola_0815 [scrA] (relation type not given).
Arbutin/Salicin is linked to Tola_3106 [bglF] (relation type not given).
Arbutin/Salicin/Cellobiose is linked to Tola_0624 [crr] (relation type not given).
Nitrogen is linked to Tola_2940 [ptsN] (relation type not given).
alpha,alpha-Trehalose is linked to the complex of Tola_0165 [treB] + Tola_0624 [crr] (relation type not given).
N-Acetylmuramate is linked to Tola_0624 [crr] (relation type not given).
D-Sorbitol is linked to the complex of Tola_0243 [srlE]/Tola_1877 [srlE] + Tola_0244 [srlB]/Tola_1876 [srlB] + Tola_0242 [srlA]/Tola_1878 [srlA] (relation type not given).
Mannitol is linked to Tola_0283 [mtlA] (relation type not given).
Ascorbate is linked to the complex of Tola_3066 [ulaB] + Tola_3067 [ulaC] (relation type not given).
Cellobiose/Chitobiose is linked to the complex of Tola_0451 [celB] group + Tola_0452 [celA] group + Tola_0449 [celC]/Tola_2983 [celC]/Tola_3102 [celC] (relation type not given).

Genes:
Tola_0287: 1-phosphofructokinase [K00882; EC 2.7.1.56]
Tola_2656: PTS system, alpha-glucoside-specific IIBC subunit [K02750; EC 2.7.1.208, 2.7.1.-]
Tola_3106: phosphotransferase system EIIC [K02757; EC 2.7.1.-]
Tola_0449: phosphotransferase system PTS lactose\/cellobiose-specific IIA subunit [K02759; EC 2.7.1.196, 2.7.1.205]
Tola_2983: phosphotransferase system PTS lactose\/cellobiose-specific IIA subunit [K02759; EC 2.7.1.196, 2.7.1.205]
Tola_3102: phosphotransferase system PTS lactose\/cellobiose-specific IIA subunit [K02759; EC 2.7.1.196, 2.7.1.205]
Tola_0452: phosphotransferase system lactose\/cellobiose-specific IIB subunit [K02760; EC 2.7.1.196, 2.7.1.205]
Tola_1481: phosphotransferase system lactose\/cellobiose-specific IIB subunit [K02760; EC 2.7.1.196, 2.7.1.205]
Tola_2981: phosphotransferase system lactose\/cellobiose-specific IIB subunit [K02760; EC 2.7.1.196, 2.7.1.205]
Tola_2992: phosphotransferase system lactose\/cellobiose-specific IIB subunit [K02760; EC 2.7.1.196, 2.7.1.205]
Tola_3104: phosphotransferase system lactose\/cellobiose-specific IIB subunit [K02760; EC 2.7.1.196, 2.7.1.205]
Tola_0451: PTS system, lactose\/cellobiose family IIC subunit [K02761]
Tola_0453: PTS system, lactose\/cellobiose family IIC subunit [K02761]
Tola_2982: PTS system, lactose\/cellobiose family IIC subunit [K02761]
Tola_3103: PTS system, lactose\/cellobiose family IIC subunit [K02761]
Tola_0444: PTS system, fructose-specific, IIB subunnit [K02769; EC 2.7.1.202]
Tola_0286: PTS system, fructose subfamily, IIC subunit [K02770; EC 2.7.1.202]
Tola_0443: PTS system, fructose subfamily, IIC subunit [K02770; EC 2.7.1.202]
Tola_1899: PTS system, fructose subfamily, IIC subunit [K02770; EC 2.7.1.202]
Tola_0624: PTS system, glucose subfamily, IIA subunit [K02777; EC 2.7.1.-]
Tola_0836: PTS system, glucose-specific IIBC subunit [K02779; EC 2.7.1.199]
Tola_0838: PTS system, glucose-specific IIBC subunit [K02779; EC 2.7.1.199]
Tola_1036: PTS system, glucose-like IIB subunint [K02779; EC 2.7.1.199]
Tola_0244: PTS system glucitol\/sorbitol-specific IIA component [K02781; EC 2.7.1.198]
Tola_1876: PTS system glucitol\/sorbitol-specific IIA component [K02781; EC 2.7.1.198]
Tola_0243: PTS system, glucitol\/sorbitol-specific, IIBC subunit [K02782; EC 2.7.1.198]
Tola_1877: PTS system, glucitol\/sorbitol-specific, IIBC subunit [K02782; EC 2.7.1.198]
Tola_0242: PTS system, glucitol\/sorbitol-specific, IIC subunit [K02783]
Tola_1878: PTS system, glucitol\/sorbitol-specific, IIC subunit [K02783]
Tola_0626: Phosphotransferase system, phosphocarrier protein HPr [K02784]
Tola_0283: PTS system, mannitol-specific IIC subunit [K02800; EC 2.7.1.197]
Tola_2135: PTS system, N-acetylglucosamine-specific IIBC subunit [K02804; EC 2.7.1.193]
Tola_2531: hypothetical protein [K02804; EC 2.7.1.193]
Tola_2940: PTS IIA-like nitrogen-regulatory protein PtsN [K02806; EC 2.7.1.-]
Tola_0815: PTS system, sucrose-specific IIBC subunit [K02810; EC 2.7.1.211]
Tola_0165: PTS system, trehalose-specific IIBC subunit [K02819; EC 2.7.1.201]
Tola_3067: putative PTS IIA-like nitrogen-regulatory protein PtsN [K02821; EC 2.7.1.194]
Tola_3066: putative sugar-specific permease SgaT\/UlaA [K02822, K03475; EC 2.7.1.194]
Tola_0625: phosphoenolpyruvate-protein phosphotransferase [K08483; EC 2.7.3.9]
Tola_2962: PTSINtr with GAF domain, PtsP [K08484; EC 2.7.3.9]
Tola_2942: Phosphotransferase system, phosphocarrier protein HPr [K08485]
Tola_0288: phosphocarrier, HPr family [K11183; EC 2.7.1.202]
Tola_1976: PTS system, glucose-like IIB subunint [K20118; EC 2.7.1.199]

Name of this pathway: Phosphotransferase system (PTS) - Tolumonas auensis
KEGG pathway tau02060
Class: Environmental Information Processing > Membrane transport
